A KEGG organism pathway
Organism: Entamoeba invadens (Eukaryotes > Protists > Amoebozoa > Entamoeba)
Projected from a reference pathway through KEGG orthologs, so not all of it need apply to this organism.

[Reaction sequence 1 (genes listed for only part of it)]
1. beta-D-Glucose 6-phosphate => D-Glucono-1,5-lactone 6-phosphate. Reaction R02736 or R10907. No gene is listed for this step.
2. D-Glucono-1,5-lactone 6-phosphate => 6-Phospho-D-gluconate. Reaction R02035. No gene is listed for this step.
3. 6-Phospho-D-gluconate => D-Ribulose 5-phosphate. Reaction R01528 or R10221. No gene is listed for this step.
4. D-Ribulose 5-phosphate <=> D-Xylulose 5-phosphate (R01529, EC 5.1.3.1). Catalysed by ribulose-phosphate 3-epimerase: EIN_092100.
5. From the product of step 3: D-Ribulose 5-phosphate <=> D-Ribose 5-phosphate. D-Ribose 5-phosphate <=> D-Ribulose 5-phosphate (R01056, EC 5.3.1.6). Catalysed by ribose 5-phosphate isomerase B: EIN_206060.
6. D-Ribose 5-phosphate + D-Xylulose 5-phosphate <=> Sedoheptulose 7-phosphate + D-Glyceraldehyde 3-phosphate. Sedoheptulose 7-phosphate + D-Glyceraldehyde 3-phosphate <=> D-Ribose 5-phosphate + D-Xylulose 5-phosphate (R01641, EC 2.2.1.1). Catalysed by transketolase: EIN_487000.
7. Sedoheptulose 7-phosphate + D-Glyceraldehyde 3-phosphate <=> D-Erythrose 4-phosphate + D-Fructose 6-phosphate. Reaction R08575. No gene is listed for this step.
8. D-Erythrose 4-phosphate + D-Xylulose 5-phosphate <=> D-Fructose 6-phosphate + D-Glyceraldehyde 3-phosphate. D-Fructose 6-phosphate + D-Glyceraldehyde 3-phosphate <=> D-Erythrose 4-phosphate + D-Xylulose 5-phosphate (R01067, EC 2.2.1.1). Catalysed by transketolase: EIN_487000.
9. D-Fructose 6-phosphate <=> alpha-D-Glucose 6-phosphate. alpha-D-Glucose 6-phosphate <=> D-Fructose 6-phosphate (R13199, EC 5.3.1.9). Catalysed by glucose-6-phosphate isomerase: EIN_469870.
10. alpha-D-Glucose 6-phosphate <=> beta-D-Glucose 6-phosphate (R02739, EC 5.3.1.9). Catalysed by glucose-6-phosphate isomerase: EIN_469870.

[Reaction sequence 2 (genes listed for only part of it)]
1. D-Ribulose 5-phosphate + Formaldehyde <=> D-arabino-Hex-3-ulose 6-phosphate. Reaction R05338. No gene is listed for this step.
2. D-arabino-Hex-3-ulose 6-phosphate <=> D-Fructose 6-phosphate. Reaction R05339. No gene is listed for this step.
3. D-Fructose 6-phosphate => D-Fructose 1,6-bisphosphate. ATP + D-Fructose 6-phosphate <=> ADP + D-Fructose 1,6-bisphosphate (R00756, EC 2.7.1.11). Catalysed by 6-phosphofructokinase 1: EIN_053990, EIN_080900.
4. D-Fructose 1,6-bisphosphate <=> D-Glyceraldehyde 3-phosphate. D-Fructose 1,6-bisphosphate <=> Glycerone phosphate + D-Glyceraldehyde 3-phosphate (R01068, EC 4.1.2.13). Catalysed by fructose-bisphosphate aldolase, class II: EIN_154890.

[Further reactions]
  D-Ribose 5-phosphate <=> 5-Phospho-alpha-D-ribose 1-diphosphate. ATP + D-Ribose 5-phosphate <=> AMP + 5-Phospho-alpha-D-ribose 1-diphosphate (R01049, EC 2.7.6.1). Catalysed by ribose-phosphate pyrophosphokinase: EIN_188500, EIN_386490.
  D-Fructose 6-phosphate <=> D-Fructose 1,6-bisphosphate. Diphosphate + D-Fructose 6-phosphate <=> Orthophosphate + D-Fructose 1,6-bisphosphate (R00764, EC 2.7.1.90). Catalysed by diphosphate-dependent phosphofructokinase: EIN_344630.
  alpha-D-Glucose 6-phosphate <=> beta-D-Fructose 6-phosphate (R02740, EC 5.3.1.9). Catalysed by glucose-6-phosphate isomerase: EIN_469870.
  D-Ribose <=> D-Ribose 5-phosphate. ATP + D-Ribose <=> ADP + D-Ribose 5-phosphate (R01051, EC 2.7.1.15). Catalysed by ribokinase: EIN_056810.
  alpha-D-Ribose 1-phosphate <=> D-Ribose 5-phosphate (R01057, EC 5.4.2.2). Catalysed by phosphoglucomutase: EIN_078960, EIN_410050.
  2-Deoxy-D-ribose 5-phosphate <=> D-Glyceraldehyde 3-phosphate. 2-Deoxy-D-ribose 5-phosphate <=> D-Glyceraldehyde 3-phosphate + Acetaldehyde (R01066, EC 4.1.2.4). Catalysed by deoxyribose-phosphate aldolase: EIN_093710.
  Deoxyribose <=> 2-Deoxy-D-ribose 5-phosphate. 2-Deoxy-D-ribose 5-phosphate + ADP <=> Deoxyribose + ATP (R02750, EC 2.7.1.15). Catalysed by ribokinase: EIN_056810.

Name of this pathway: Pentose phosphate pathway - Entamoeba invadens
KEGG pathway eiv00030
Class: Metabolism > Carbohydrate metabolism

[Modules complete in this genome]
  PRPP biosynthesis, ribose-5P => PRPP (M00005)
